Lipoprotein biosynthesis (N-acyl transfer) in Allobosea psychrotolerans

Class: Protein modification. Proteins placed by automatic annotation (unreviewed entries).

Member: apolipoprotein N-acyltransferase (EC 2.3.1.269). Genes: lnt (CYD53_109205, A0A2S4M794)
  N-terminal S-1,2-diacyl-sn-glyceryl-L-cysteinyl-[lipoprotein] + a glycerophospholipid = N-acyl-S-1,2-diacyl-sn-glyceryl-L-cysteinyl-[lipoprotein] + a 2-acyl-sn-glycero-3-phospholipid + H(+) [RHEA:48228]
